MapMan bin: Protein modification > phosphorylation > protein kinase (Haspin)
Species: Tripterygium wilfordii
Database: MapMan bin assignment (PLAZA 5.0)
Identifier: 18.4.11
Parent bin: Protein modification > phosphorylation

Genes assigned to this bin (1):
- TWI38G0202
